# Protein modification > acetylation > NatA/NatE N-terminal acetylase complexes > NatA catalytic component NAA10

Organism: Lotus japonicus
Source: MapMan bin assignment (MapMan store resource 543)

Genes assigned to this bin (1):
- lotjagi3g1v0118400

Identifier: 18.2.1.1
Parent bin: Protein modification > acetylation > NatA/NatE N-terminal acetylase complexes
